Pathway: Retinol metabolism - Salmo salar (Atlantic salmon)
KEGG pathway sasa00830
Organism: Salmo salar (Atlantic salmon) (Eukaryotes > Animals > Fishes > other Teleostei)
Genes are placed on KEGG's reference pathway by orthology. The organism may not use every step.
Class: Metabolism > Metabolism of cofactors and vitamins

## Reactions
* beta-Carotene => Retinal. beta-Carotene + Oxygen <=> 2 Retinal (R00032, EC 1.13.11.63). Catalysed by beta-carotene 15,15'-dioxygenase: bco1 (101448034), bco1l (101448035), 106562095.
* Retinal => Retinoate. Retinal + NAD+ + H2O <=> Retinoate + NADH + H+ (R02123, EC 1.2.1.36). Catalysed by retinal dehydrogenase: aldh1a2 (100196764), 106562207, 106562593, 106580065, 106587345, 106596301.
* Retinoate => all-trans-Retinoyl-beta-glucuronide. Retinoate + UDP-glucuronate <=> all-trans-Retinoyl-beta-glucuronide + UDP (R02902, EC 2.4.1.17). Catalysed by glucuronosyltransferase: ud2a2 (100194842), 106567102, 106567841, 106568567, 106569965, ugt5g1 (106577690), 106580020, 106581797, 106581876, 106581954, 106590122, 106593806, 106604038, 106604039, 106608682.
* Retinoate => all-trans-18-Hydroxyretinoic acid. Retinoate + [Reduced NADPH---hemoprotein reductase] + Oxygen <=> all-trans-18-Hydroxyretinoic acid + [Oxidized NADPH---hemoprotein reductase] + H2O (R08390, EC 1.14.14.1, 1.14.14.-). Catalysed by cytochrome P450 family 3 subfamily A: 106568073, 106591782, 106591899, 106593341, CP3AR (106594168); cytochrome P450 family 26 subfamily A: 106577136, cyp26a1 (106577307), 106607910; cytochrome P450 family 26 subfamily B: 106578148, 106608464; cytochrome P450 family 26 subfamily C: 106577135, 106607892.
* Retinoate => all-trans-5,6-Epoxyretinoic acid. Retinoate + NADPH + H+ + Oxygen <=> all-trans-5,6-Epoxyretinoic acid + NADP+ + H2O (R08391, EC 1.14.14.1). Catalysed by cytochrome P450 family 3 subfamily A: 106568073, 106591782, 106591899, 106593341, CP3AR.
* Retinoate => all-trans-4-Hydroxyretinoic acid. Retinoate + [Reduced NADPH---hemoprotein reductase] + Oxygen <=> all-trans-4-Hydroxyretinoic acid + [Oxidized NADPH---hemoprotein reductase] + H2O (R08392, EC 1.14.14.1, 1.14.14.-). Catalysed by cytochrome P450 family 3 subfamily A: 106568073, 106591782, 106591899, 106593341, CP3AR; cytochrome P450 family 26 subfamily A: 106577136, cyp26a1, 106607910; cytochrome P450 family 26 subfamily B: 106578148, 106608464; cytochrome P450 family 26 subfamily C: 106577135, 106607892.
* Retinal => Retinoate. Retinal + Oxygen + H2O <=> Retinoate + Hydrogen peroxide (R02125, EC 1.2.3.1). Catalysed by aldehyde oxidase: aox5 (106574294), aox6 (106575224).
* 11-cis-Retinal <=> 11-cis-Retinol. 11-cis-Retinol + NAD+ <=> 11-cis-Retinal + NADH + H+ (R03048, EC 1.1.1.315, 1.1.1.-). Catalysed by 11-cis-retinol dehydrogenase / 3alpha-hydroxysteroid dehydrogenase: 106566157, 106583706; retinol dehydrogenase 10: rdh10 (106579731), 106590669, 106599325.
* 11-cis-Retinol => 11-cis-Retinyl palmitate. Palmitoyl-CoA + 11-cis-Retinol <=> CoA + 11-cis-Retinyl palmitate (R08381, EC 2.3.1.76). Catalysed by diacylglycerol O-acyltransferase 1: 106560908, dgat1a (106570407), 106588986, 106605973, 106606064, 106606100.
* 11-cis-Retinol => 11-cis-Retinyl palmitate. Palmitoylphosphatidylcholine + 11-cis-Retinol <=> 11-cis-Retinyl palmitate + 2-Acyl-sn-glycero-3-phosphocholine (R08389, EC 2.3.1.135). Catalysed by phosphatidylcholine-retinol O-acyltransferase: lrat (100195897), 106578168, LRAT (106578182), 106602563, 106609867.
* 11-cis-Retinal <=> 11-cis-Retinol. 11-cis-Retinol + NADP+ <=> 11-cis-Retinal + NADPH + H+ (R08380, EC 1.1.1.-). Catalysed by retinol dehydrogenase 10: rdh10, 106590669, 106599325.
* 9-cis-Retinol <=> 9-cis-Retinal. 9-cis-Retinol + NAD+ <=> 9-cis-Retinal + NADH + H+ (R08382, EC 1.1.1.315). Catalysed by 11-cis-retinol dehydrogenase / 3alpha-hydroxysteroid dehydrogenase: 106566157, 106583706.
* 9-cis-Retinal => 9-cis-Retinoic acid. 9-cis-Retinal + Oxygen + H2O <=> 9-cis-Retinoic acid + Hydrogen peroxide (R08384, EC 1.2.3.1). Catalysed by aldehyde oxidase: aox5, aox6.
* 9-cis-Retinal => 9-cis-Retinoic acid. 9-cis-Retinal + NAD+ + H2O <=> 9-cis-Retinoic acid + NADH + H+ (R08385, EC 1.2.1.36). Catalysed by retinal dehydrogenase: aldh1a2, 106562207, 106562593, 106580065, 106587345, 106596301.
* 9-cis-Retinol <=> 9-cis-Retinal. 9-cis-Retinol + NADP+ <=> 9-cis-Retinal + NADPH + H+ (R08383, EC 1.1.1.-). Catalysed by dehydrogenase/reductase SDR family member 4: dhrs4 (100195937), 106608855; retinol dehydrogenase 12: rdh12l (100196075), si:ch211-107o10.3 (106561176), 106569221, crdh (106570158), zgc:112332 (106578408), si:dkey-73n8.3 (106578413), 106579697, 106588337, 106593045, RDH12 (106598856), 106606092, 106611488.
* Retinol <=> Retinal. Retinol + NAD+ <=> Retinal + NADH + H+ (R02124, EC 1.1.1.1, 1.1.1.105). Catalysed by S-(hydroxymethyl)glutathione dehydrogenase / alcohol dehydrogenase: adhx (100195992), 106600509, ADHX (106611602); all-trans-retinol dehydrogenase (NAD+): 106568881, si:dkey-221h15.4 (106571445), sdr16c5b (106590215), 106599159.
* Retinol => Retinyl ester. Acyl-CoA + Retinol <=> CoA + Retinyl ester (R02366, EC 2.3.1.76). Catalysed by diacylglycerol O-acyltransferase 1: 106560908, dgat1a, 106588986, 106605973, 106606064, 106606100.
* Retinyl ester => Retinol. Retinyl palmitate + H2O <=> Retinol + Hexadecanoic acid (R02368, EC 3.1.1.-). Catalysed by patatin-like phospholipase domain-containing protein 4: pnpla4 (106574372).
* Retinol <=> Retinyl palmitate. Palmitoyl-CoA + Retinol <=> CoA + Retinyl palmitate (R02367, EC 2.3.1.76). Catalysed by diacylglycerol O-acyltransferase 1: 106560908, dgat1a, 106588986, 106605973, 106606064, 106606100.
* Retinol => all-trans-13,14-Dihydroretinol. all-trans-13,14-Dihydroretinol + Acceptor <=> Retinol + Reduced acceptor (R07163, EC 1.3.99.23). Catalysed by all-trans-retinol 13,14-reductase: retst (100196171), si:ch1073-13h15.3 (106589635), 106600793, 106607466.
* Retinol <=> Retinal. Retinol + NADP+ <=> Retinal + NADPH + H+ (R08379, EC 1.1.1.300, 1.1.1.-). Catalysed by short-chain dehydrogenase/reductase 3: dhrs3b (100380445), 106566814, 106572239, 106582983; dehydrogenase/reductase SDR family member 4: dhrs4, 106608855; retinol dehydrogenase 8: zgc:109982 (100195924), 106564171, 106564172, 106601273, 106601275, 106607200, 106607202; retinol dehydrogenase 10: rdh10, 106590669, 106599325; retinol dehydrogenase 12: rdh12l, si:ch211-107o10.3, 106569221, crdh, zgc:112332, si:dkey-73n8.3, 106579697, 106588337, 106593045, RDH12, 106606092, 106611488; retinol dehydrogenase 13: rdh13 (106579211).
* Retinol => Retinyl ester. Phosphatidylcholine + Retinol <=> 2-Acyl-sn-glycero-3-phosphocholine + Retinyl ester (R08387, EC 2.3.1.135). Catalysed by phosphatidylcholine-retinol O-acyltransferase: lrat, 106578168, LRAT, 106602563, 106609867.
* Retinyl ester => 11-cis-Retinol. Retinyl ester + H2O <=> 11-cis-Retinol + Fatty acid (R08388, EC 3.1.1.64). Catalysed by retinoid isomerohydrolase / lutein isomerase: 106569137, 106584339, 106613887.
* Retinol => all-trans-3,4-Didehydroretinol. Retinol + 2 Reduced adrenal ferredoxin + 2 H+ + Oxygen <=> all-trans-3,4-Didehydroretinol + 2 Oxidized adrenal ferredoxin + 2 H2O (R11952, EC 1.14.19.53). Catalysed by all-trans-retinol 3,4-desaturase: 106575940, 106595593.

## Compounds on the reference map, across all species
Retinal; Retinol; Retinoate; Rhodopsin; 11-cis-Retinol; Retinyl ester; beta-Carotene; 11-cis-Retinal; Retinyl palmitate; 11-cis-Retinyl palmitate; Bathorhodopsin; Lumirhodopsin; Metarhodopsin; Iodopsin; all-trans-Retinoyl-beta-glucuronide; all-trans-13,14-Dihydroretinol; 9-cis-Retinoic acid; all-trans-4-Hydroxyretinoic acid; all-trans-4-Oxoretinoic acid; all-trans-18-Hydroxyretinoic acid; all-trans-5,6-Epoxyretinoic acid; 9-cis-Retinal; 9-cis-Retinol; 4-Oxoretinol; all-trans-3,4-Didehydroretinol
